Organism: Oryza rufipogon
Source: PlantRegMap (part 1 of 8)
Method: promoter scan with the factor's binding motif, no further support

Genes with the motif in their promoter (15971):
ORUFI04G25790, ORUFI10G02840, ORUFI06G09810, ORUFI01G09430, EPlORUG00000000885, ORUFI05G25340, ORUFI12G19430, ORUFI02G25570, ORUFI02G04600, ORUFI08G25960, ORUFI03G40350, ORUFI01G36880, ORUFI03G25190, ORUFI05G01410, ORUFI04G14080, ORUFI11G18340, ORUFI07G15110, ORUFI12G17840, ORUFI08G05160, ORUFI12G02600, ORUFI06G29330, ORUFI10G14580, ORUFI05G14720, ORUFI01G11970, ORUFI02G09270,
ORUFI02G35010, ORUFI08G07560, ORUFI08G25370, ORUFI07G14830, ORUFI06G03540, ORUFI07G21470, ORUFI07G14410, ORUFI10G09330, ORUFI11G10110, ORUFI02G00830, ORUFI04G09290, ORUFI01G08470, ORUFI03G29170, ORUFI03G02050, ORUFI12G01950, ORUFI06G16380, ORUFI10G03470, ORUFI03G04830, ORUFI10G08070, ORUFI10G09120, ORUFI01G00750, ORUFI06G05380, ORUFI09G20650, ORUFI06G18500, ORUFI04G17830,
ORUFI10G14270, ORUFI08G08600, ORUFI05G22750, ORUFI01G41570, ORUFI05G13270, ORUFI05G06710, ORUFI05G15680, ORUFI11G22800, ORUFI02G28740, ORUFI12G16730, ORUFI02G40110, ORUFI01G34300, ORUFI01G29220, ORUFI06G03350, ORUFI10G15800, ORUFI12G05980, ORUFI02G35800, ORUFI04G31460, ORUFI07G20150, ORUFI04G01020, ORUFI08G04700, ORUFI01G21810, ORUFI11G01170, EPlORUG00000000520, ORUFI03G25070,
ORUFI07G23960, ORUFI04G28860, ORUFI05G19860, ORUFI11G02920, ORUFI07G13520, ORUFI04G12030, ORUFI12G03400, ORUFI04G10040, ORUFI06G12990, ORUFI03G10740, ORUFI12G16400, ORUFI12G02680, ORUFI06G18190, ORUFI09G18440, ORUFI02G02590, ORUFI06G04990, ORUFI09G08130, ORUFI03G35200, ORUFI07G25220, ORUFI02G01570, ORUFI07G21010, ORUFI06G13950, ORUFI07G01640, ORUFI09G12570, ORUFI02G28520,
ORUFI08G14830, ORUFI02G38670, ORUFI11G19830, ORUFI10G20210, ORUFI01G38270, ORUFI02G23960, ORUFI11G08070, ORUFI04G03720, ORUFI03G36530, ORUFI06G29080, ORUFI08G08380, ORUFI09G04920, ORUFI06G03620, ORUFI10G15550, ORUFI01G11430, ORUFI01G39970, ORUFI01G06370, ORUFI12G07160, ORUFI07G10600, ORUFI05G22810, ORUFI06G19580, ORUFI03G22170, ORUFI10G16550, ORUFI02G24610, ORUFI06G23560,
ORUFI05G07070, ORUFI02G25760, ORUFI01G20410, ORUFI04G24720, ORUFI09G17480, ORUFI02G12070, ORUFI03G28130, ORUFI01G38820, ORUFI05G00020, ORUFI02G37570, ORUFI11G00050, ORUFI01G20860, ORUFI03G22320, ORUFI05G17980, ORUFI05G01480, ORUFI08G13710, ORUFI02G10430, ORUFI12G10100, ORUFI10G17080, ORUFI01G15990, ORUFI01G17590, ORUFI04G30970, ORUFI07G02000, ORUFI12G20290, ORUFI06G22770,
ORUFI03G08670, ORUFI01G44530, ORUFI10G10680, ORUFI11G15760, ORUFI07G23600, ORUFI10G10800, ORUFI07G17550, ORUFI11G14720, ORUFI03G13370, ORUFI02G23420, ORUFI05G25280, ORUFI02G22210, ORUFI09G06640, ORUFI02G21740, ORUFI04G30110, ORUFI05G17020, ORUFI04G24560, ORUFI04G17210, ORUFI06G08510, ORUFI02G13950, ORUFI04G27100, ORUFI05G29200, ORUFI05G20630, ORUFI05G20070, ORUFI12G02460,
ORUFI03G27850, ORUFI09G14240, ORUFI08G21670, ORUFI01G04210, ORUFI07G16790, ORUFI02G30630, ORUFI03G26770, ORUFI09G00190, ORUFI06G25900, ORUFI06G00660, ORUFI06G02960, ORUFI05G26110, ORUFI05G20270, ORUFI12G11340, ORUFI01G17240, ORUFI06G17840, ORUFI10G04950, ORUFI12G14190, ORUFI08G18440, ORUFI08G11930, ORUFI11G16460, ORUFI09G17780, ORUFI01G11580, ORUFI07G18400, EPlORUG00000001419,
ORUFI07G22520, ORUFI11G17020, ORUFI06G26910, ORUFI02G12400, ORUFI10G18620, ORUFI04G11290, ORUFI03G38400, ORUFI01G18750, ORUFI08G01260, ORUFI02G17300, ORUFI02G11290, ORUFI05G08600, ORUFI03G18600, ORUFI04G24400, ORUFI06G09740, ORUFI08G24030, ORUFI09G15020, ORUFI05G14390, ORUFI05G11880, ORUFI01G13540, ORUFI01G46010, ORUFI01G03140, ORUFI07G23880, ORUFI11G07920, ORUFI03G26330,
ORUFI11G01230, ORUFI09G00200, ORUFI08G09590, ORUFI07G26530, ORUFI10G17180, ORUFI02G04990, ORUFI12G18810, ORUFI05G22350, ORUFI07G08770, ORUFI07G23710, ORUFI04G06310, ORUFI09G12680, ORUFI05G15290, ORUFI08G18100, ORUFI11G25230, EPlORUG00000000226, ORUFI06G00800, ORUFI12G03670, ORUFI12G18030, ORUFI08G06540, EPlORUG00000000711, ORUFI05G18960, ORUFI01G36720, ORUFI02G20110, ORUFI11G02550,
ORUFI12G22110, ORUFI08G04570, ORUFI01G41880, ORUFI02G08820, ORUFI04G32250, ORUFI05G07830, ORUFI09G20480, ORUFI12G01490, ORUFI12G08620, ORUFI10G12820, ORUFI10G18820, ORUFI01G45730, ORUFI03G28970, ORUFI03G14820, ORUFI01G10610, ORUFI01G42930, ORUFI10G10900, ORUFI06G13590, ORUFI12G09490, ORUFI01G29920, ORUFI06G23470, ORUFI02G08690, ORUFI09G14620, ORUFI01G01580, ORUFI12G00060,
ORUFI11G19470, ORUFI07G22470, ORUFI01G09620, ORUFI09G08440, ORUFI10G07130, ORUFI05G09620, ORUFI05G13660, ORUFI07G07710, ORUFI02G10450, ORUFI05G26210, ORUFI12G12890, ORUFI10G02370, ORUFI12G14570, ORUFI05G13640, ORUFI01G45430, ORUFI04G24160, ORUFI10G07590, ORUFI12G19110, ORUFI05G11900, ORUFI03G11660, ORUFI03G01870, ORUFI03G31780, ORUFI01G30250, ORUFI09G01480, ORUFI03G23750,
ORUFI02G18630, ORUFI05G26550, EPlORUG00000000483, ORUFI05G06870, ORUFI11G05370, ORUFI07G19750, ORUFI05G12770, ORUFI01G48680, ORUFI03G13240, ORUFI01G40680, ORUFI05G12030, ORUFI07G02240, ORUFI11G14490, ORUFI05G13880, ORUFI03G15700, ORUFI02G09630, ORUFI09G00110, ORUFI01G45530, ORUFI01G35680, ORUFI07G08070, ORUFI03G10240, ORUFI02G22030, ORUFI04G28950, ORUFI02G09340, ORUFI01G36200,
ORUFI12G18900, ORUFI08G06020, ORUFI04G03780, ORUFI02G38010, ORUFI11G05940, ORUFI03G31260, ORUFI03G34940, ORUFI03G09940, ORUFI11G06230, ORUFI05G19410, ORUFI04G09510, ORUFI04G23380, ORUFI01G27170, ORUFI07G25480, ORUFI07G09490, ORUFI04G00280, ORUFI10G07560, ORUFI01G32620, ORUFI01G01370, ORUFI01G32260, ORUFI01G38850, ORUFI01G46550, ORUFI02G18050, ORUFI07G04550, ORUFI11G05530,
ORUFI10G07550, ORUFI06G25640, ORUFI04G25080, ORUFI06G05050, ORUFI03G31290, ORUFI02G13310, ORUFI01G35390, ORUFI05G28690, ORUFI02G02520, ORUFI12G21150, ORUFI01G40050, ORUFI07G07410, ORUFI10G15960, ORUFI12G18910, ORUFI07G27430, ORUFI03G24620, ORUFI05G24840, ORUFI09G02850, ORUFI11G22540, ORUFI11G20050, ORUFI08G20130, ORUFI01G25740, ORUFI09G20450, ORUFI06G02470, ORUFI01G22930,
ORUFI11G20670, ORUFI08G06270, ORUFI02G09100, ORUFI04G21930, ORUFI03G09310, ORUFI02G01590, ORUFI04G17670, ORUFI07G07250, ORUFI04G29220, ORUFI01G01990, ORUFI12G07610, ORUFI03G25710, ORUFI02G17470, ORUFI03G13420, ORUFI07G19340, ORUFI02G07280, ORUFI02G00030, ORUFI09G17700, ORUFI02G07710, ORUFI08G14440, ORUFI04G06160, ORUFI02G10770, ORUFI09G00900, ORUFI02G16520, ORUFI10G12150,
ORUFI12G00640, ORUFI08G23070, ORUFI08G25390, ORUFI02G03690, EPlORUG00000001818, ORUFI02G18870, ORUFI03G33260, ORUFI03G12350, ORUFI11G08670, ORUFI03G31740, ORUFI05G27680, ORUFI02G31340, ORUFI11G01620, ORUFI02G34300, ORUFI11G12380, ORUFI08G04110, ORUFI06G18560, ORUFI08G23380, ORUFI02G04150, ORUFI07G08460, ORUFI10G06170, ORUFI04G11460, ORUFI01G00900, ORUFI01G03850, ORUFI10G12880,
ORUFI05G15270, ORUFI06G23190, ORUFI01G11460, ORUFI06G14350, ORUFI01G08340, ORUFI11G07220, ORUFI02G24270, ORUFI06G00170, ORUFI04G11360, ORUFI11G02410, ORUFI10G01390, ORUFI01G28180, ORUFI06G28030, ORUFI08G09440, ORUFI06G18300, ORUFI01G21480, ORUFI04G31620, ORUFI07G19230, ORUFI04G13370, ORUFI07G02510, ORUFI04G23600, ORUFI01G44540, ORUFI11G03840, ORUFI07G03640, ORUFI11G04530,
ORUFI11G13810, ORUFI02G19560, ORUFI04G14760, ORUFI03G17380, ORUFI07G14690, ORUFI06G15810, ORUFI07G26050, ORUFI12G20560, ORUFI01G39260, ORUFI04G24370, ORUFI04G14120, ORUFI08G05880, ORUFI11G22480, ORUFI06G11070, ORUFI06G07840, ORUFI01G25550, ORUFI06G03170, ORUFI12G18540, ORUFI06G00050, ORUFI07G00950, ORUFI01G10880, ORUFI02G04720, EPlORUG00000002842, ORUFI04G22280, ORUFI03G08480,
ORUFI08G16260, ORUFI12G04350, ORUFI10G12780, ORUFI08G12160, ORUFI03G07500, ORUFI03G34300, ORUFI02G12620, ORUFI09G05610, ORUFI04G04330, ORUFI05G01980, ORUFI06G13640, ORUFI06G19360, ORUFI02G19990, ORUFI02G23700, ORUFI05G27950, ORUFI05G30020, ORUFI08G03920, ORUFI02G08200, ORUFI09G06860, ORUFI02G28450, ORUFI07G21990, ORUFI02G14950, ORUFI02G17120, ORUFI02G11500, EPlORUG00000002312,
ORUFI03G20700, ORUFI01G29880, ORUFI12G04160, ORUFI03G43690, ORUFI01G32290, ORUFI04G05760, ORUFI07G00980, ORUFI12G06280, ORUFI07G22550, ORUFI01G35760, ORUFI07G06410, ORUFI01G48190, ORUFI11G02220, ORUFI11G20770, ORUFI07G21810, ORUFI01G24200, ORUFI03G31000, ORUFI02G28730, ORUFI07G08510, ORUFI05G17360, ORUFI05G00440, ORUFI07G26010, ORUFI01G42100, ORUFI02G02380, ORUFI08G11420,
ORUFI06G19880, ORUFI01G30450, ORUFI11G03740, ORUFI03G38860, ORUFI04G00570, ORUFI06G26070, ORUFI06G12910, ORUFI03G39080, ORUFI08G01910, ORUFI01G39290, ORUFI02G13030, ORUFI07G17650, ORUFI05G02310, ORUFI08G11810, ORUFI04G18680, ORUFI04G20960, ORUFI03G34880, ORUFI06G10360, ORUFI11G24080, ORUFI08G22610, ORUFI01G04810, ORUFI03G24480, ORUFI04G20010, ORUFI09G02190, ORUFI07G12310,
ORUFI10G19960, ORUFI03G28380, ORUFI03G18380, ORUFI09G20740, ORUFI06G11760, ORUFI05G24810, ORUFI06G16510, ORUFI04G17510, ORUFI07G03590, ORUFI06G19480, ORUFI06G24670, ORUFI01G04350, ORUFI02G30210, ORUFI04G26970, ORUFI09G20390, ORUFI06G21910, ORUFI11G09010, ORUFI04G19340, ORUFI06G22930, ORUFI09G09860, ORUFI10G00670, ORUFI07G14530, ORUFI06G26850, ORUFI04G29680, ORUFI03G13080,
ORUFI02G03150, ORUFI06G12640, ORUFI07G01680, ORUFI05G21470, ORUFI08G23240, ORUFI01G32110, ORUFI12G11400, ORUFI05G01350, ORUFI05G19430, ORUFI09G10190, ORUFI09G02540, ORUFI01G49140, ORUFI04G00060, ORUFI02G09330, ORUFI04G30500, EPlORUG00000002753, ORUFI05G09180, ORUFI01G31840, ORUFI07G08450, ORUFI06G26450, ORUFI03G27660, ORUFI05G18040, ORUFI08G24210, ORUFI06G12190, ORUFI03G04280,
ORUFI05G06590, ORUFI02G07000, ORUFI04G15380, ORUFI07G13360, ORUFI09G17940, ORUFI10G11370, ORUFI07G23840, ORUFI11G16060, ORUFI11G06990, ORUFI01G34530, ORUFI12G21240, ORUFI06G26650, EPlORUG00000000574, ORUFI01G47710, ORUFI06G19470, ORUFI04G32480, ORUFI10G05790, ORUFI01G37020, ORUFI01G13580, ORUFI03G13190, ORUFI11G22590, ORUFI01G22140, ORUFI01G32630, ORUFI10G08770, ORUFI12G13630,
ORUFI03G37010, ORUFI08G06830, ORUFI01G19180, ORUFI07G19650, ORUFI02G08380, ORUFI06G22960, ORUFI01G11590, ORUFI05G11200, ORUFI01G11860, ORUFI04G14580, ORUFI04G18810, ORUFI12G02210, ORUFI07G03670, ORUFI04G13490, ORUFI03G01200, ORUFI01G13720, ORUFI01G40770, ORUFI02G15420, ORUFI05G29140, ORUFI11G16520, ORUFI05G15530, ORUFI01G35430, ORUFI04G23560, ORUFI05G24580, ORUFI02G36870,
ORUFI12G14650, ORUFI01G48750, ORUFI01G27880, ORUFI11G19560, ORUFI01G12420, ORUFI07G27950, ORUFI09G09390, ORUFI02G21610, ORUFI04G19660, ORUFI02G06950, ORUFI07G12910, ORUFI02G37930, ORUFI01G37420, ORUFI02G35650, ORUFI04G14860, ORUFI11G18890, ORUFI08G22480, ORUFI10G11920, ORUFI03G35310, ORUFI06G11890, EPlORUG00000002920, ORUFI05G09700, ORUFI12G00680, ORUFI07G03900, ORUFI03G02820,
ORUFI10G13540, ORUFI03G36460, ORUFI01G43930, ORUFI05G20100, ORUFI07G28030, ORUFI02G11060, ORUFI02G35330, ORUFI02G16080, ORUFI02G02270, ORUFI02G16530, ORUFI09G17590, ORUFI01G07920, ORUFI03G04630, ORUFI08G16050, ORUFI01G22470, ORUFI12G05870, ORUFI08G17670, ORUFI01G09280, ORUFI07G10760, ORUFI08G06560, ORUFI03G42650, ORUFI06G23020, ORUFI02G19820, ORUFI11G07900, ORUFI01G16530,
ORUFI03G24550, ORUFI11G21640, ORUFI06G08080, ORUFI02G06810, ORUFI01G14740, ORUFI01G30270, ORUFI11G22280, ORUFI12G09940, ORUFI11G08020, ORUFI06G01080, ORUFI03G21940, ORUFI12G02990, ORUFI09G06940, ORUFI05G28100, ORUFI03G43400, ORUFI06G24440, ORUFI05G03770, ORUFI02G02110, ORUFI09G10760, ORUFI11G07410, ORUFI11G17500, ORUFI11G13520, ORUFI04G30130, ORUFI01G45340, ORUFI03G25720,
ORUFI04G07010, ORUFI09G17850, ORUFI04G11100, ORUFI01G24740, ORUFI06G19750, ORUFI03G34780, ORUFI10G08970, ORUFI04G18270, ORUFI03G17620, ORUFI03G16300, ORUFI05G10110, ORUFI03G42280, ORUFI08G13970, ORUFI05G20520, ORUFI08G01410, ORUFI07G06110, ORUFI08G10740, ORUFI07G06450, ORUFI06G03020, ORUFI08G16960, ORUFI02G15730, ORUFI09G14860, ORUFI12G01000, ORUFI12G20830, ORUFI10G11450,
ORUFI11G25430, ORUFI01G28630, ORUFI06G06670, ORUFI03G14770, ORUFI11G14600, ORUFI06G14910, ORUFI02G18230, ORUFI03G18550, ORUFI03G27320, ORUFI02G28880, ORUFI10G12750, ORUFI07G22820, ORUFI03G25130, ORUFI03G19700, ORUFI01G39170, ORUFI01G17750, ORUFI06G06920, ORUFI06G29660, ORUFI01G13260, ORUFI03G28420, ORUFI03G37730, ORUFI03G16840, ORUFI01G19090, ORUFI12G19490, ORUFI09G12940,
ORUFI06G27220, ORUFI03G15330, ORUFI01G46850, ORUFI02G18220, ORUFI01G20550, ORUFI07G00870, ORUFI08G24570, ORUFI11G18320, ORUFI03G02550, ORUFI07G21880, ORUFI07G22220, ORUFI03G15430, ORUFI08G05310, ORUFI09G19560, ORUFI03G42220, ORUFI04G08190, ORUFI10G08440, ORUFI07G27850, ORUFI07G18660, ORUFI10G08690, ORUFI07G09160, ORUFI06G19770, ORUFI12G21430, ORUFI02G09550, ORUFI09G15500,
ORUFI08G15070, ORUFI03G35430, ORUFI01G27620, ORUFI06G11560, ORUFI06G11880, ORUFI02G15760, ORUFI12G07730, ORUFI11G06060, ORUFI06G29400, ORUFI01G06740, ORUFI10G10480, ORUFI04G03630, ORUFI03G05810, ORUFI12G13440, ORUFI01G11980, ORUFI06G14390, ORUFI08G09770, ORUFI02G28040, ORUFI06G05850, ORUFI11G14520, EPlORUG00000002309, ORUFI10G12160, ORUFI05G21590, ORUFI07G11180, ORUFI05G02150,
ORUFI03G19030, ORUFI04G29260, ORUFI08G06430, ORUFI04G25920, ORUFI05G13250, ORUFI03G28520, ORUFI03G01730, ORUFI07G07240, ORUFI03G06110, ORUFI07G23020, ORUFI05G13480, ORUFI09G19430, ORUFI01G31570, ORUFI06G27690, ORUFI11G21110, ORUFI06G19200, ORUFI11G08090, ORUFI06G02190, ORUFI08G19840, ORUFI10G17610, ORUFI09G08480, ORUFI04G15460, ORUFI02G22960, ORUFI12G05700, ORUFI03G13650,
ORUFI06G30050, ORUFI07G27940, ORUFI05G27390, ORUFI09G09170, ORUFI05G18070, ORUFI07G24480, ORUFI11G15570, ORUFI02G16500, ORUFI03G35700, ORUFI08G17830, ORUFI05G10090, ORUFI07G03380, ORUFI03G38590, ORUFI06G08260, ORUFI08G07550, ORUFI03G39780, ORUFI08G02310, ORUFI10G02850, ORUFI02G36640, ORUFI04G30320, ORUFI01G11390, ORUFI07G15820, ORUFI01G34130, ORUFI01G14640, ORUFI04G14850,
ORUFI04G19690, ORUFI01G43990, ORUFI02G09670, ORUFI06G06820, ORUFI11G21300, ORUFI09G06160, ORUFI02G27670, ORUFI03G10420, ORUFI02G26360, ORUFI01G27100, ORUFI06G09680, ORUFI02G22670, ORUFI01G04790, ORUFI07G28100, ORUFI02G15400, ORUFI11G07540, ORUFI09G04070, ORUFI10G11930, ORUFI01G48860, ORUFI04G26160, ORUFI01G03730, ORUFI01G11700, ORUFI09G07950, ORUFI08G23590, ORUFI03G17600,
ORUFI08G18060, ORUFI05G28290, ORUFI11G12650, ORUFI09G13110, ORUFI02G02410, ORUFI07G25380, ORUFI05G05390, ORUFI08G25310, ORUFI05G22560, ORUFI07G21420, ORUFI04G22790, ORUFI05G11090, ORUFI03G19840, ORUFI07G22310, ORUFI05G21900, ORUFI11G18010, ORUFI09G10360, ORUFI03G18160, ORUFI05G08300, ORUFI08G16170, ORUFI10G15700, ORUFI11G03640, ORUFI11G02790, ORUFI05G15380, ORUFI07G11320,
ORUFI06G22990, ORUFI02G29230, ORUFI06G23750, ORUFI03G11170, ORUFI08G13510, ORUFI09G16090, ORUFI09G08800, ORUFI03G05090, ORUFI09G06030, ORUFI07G00880, ORUFI07G22740, ORUFI05G29030, ORUFI01G28070, ORUFI09G13510, ORUFI02G21030, ORUFI02G07820, ORUFI05G08440, ORUFI06G08370, ORUFI05G15950, ORUFI09G16500, ORUFI07G24440, ORUFI05G00980, ORUFI09G16660, ORUFI06G28930, ORUFI03G21820,
ORUFI06G21450, ORUFI05G24530, ORUFI02G07450, ORUFI11G18370, ORUFI02G37530, ORUFI07G05650, ORUFI09G02390, ORUFI09G19190, ORUFI07G10230, ORUFI10G12700, ORUFI08G21310, ORUFI04G05490, ORUFI11G16770, ORUFI10G17220, ORUFI08G15780, ORUFI12G22550, ORUFI09G16720, ORUFI03G00850, ORUFI01G46540, ORUFI11G02630, ORUFI01G29520, ORUFI11G08370, ORUFI11G14510, ORUFI05G07500, ORUFI12G21480,
ORUFI06G06420, ORUFI03G16450, ORUFI07G06700, ORUFI09G00430, ORUFI04G09980, ORUFI01G09510, ORUFI05G01080, ORUFI12G19740, ORUFI03G06800, ORUFI06G09770, ORUFI06G10030, ORUFI01G29080, ORUFI12G14250, ORUFI12G19620, ORUFI07G16900, ORUFI10G07630, ORUFI01G21650, ORUFI08G08530, ORUFI02G37700, ORUFI08G11900, ORUFI07G11750, ORUFI07G03370, ORUFI12G17580, ORUFI01G12100, ORUFI03G17280,
ORUFI08G15980, ORUFI04G18420, ORUFI05G06860, ORUFI03G02850, ORUFI08G12850, ORUFI06G21510, ORUFI03G38420, ORUFI10G14370, ORUFI03G04590, ORUFI03G19020, ORUFI02G11120, ORUFI12G00500, ORUFI05G23490, ORUFI06G22030, ORUFI12G20000, ORUFI03G02540, ORUFI02G37160, ORUFI07G02840, ORUFI10G13120, ORUFI05G06880, ORUFI05G17710, ORUFI07G08060, ORUFI03G30140, ORUFI08G23300, ORUFI09G15110,
ORUFI03G10190, ORUFI05G23810, ORUFI03G19250, ORUFI10G20060, ORUFI03G35850, ORUFI01G20360, ORUFI03G02580, ORUFI12G00490, ORUFI06G01990, ORUFI01G39340, ORUFI09G11070, ORUFI08G14260, ORUFI06G22380, ORUFI02G32910, ORUFI05G13580, ORUFI03G27340, ORUFI10G00810, ORUFI02G31590, ORUFI06G21640, ORUFI01G23820, ORUFI03G40480, ORUFI06G13850, ORUFI02G20160, ORUFI09G20170, ORUFI07G04520,
ORUFI06G23360, ORUFI01G32820, ORUFI11G20510, ORUFI03G34570, ORUFI09G16530, ORUFI05G05770, ORUFI05G05440, ORUFI04G21730, ORUFI09G12200, ORUFI03G09110, ORUFI08G17970, ORUFI04G14770, ORUFI08G11550, ORUFI07G06640, ORUFI05G02370, ORUFI03G24120, ORUFI06G26740, ORUFI05G02780, ORUFI02G08260, ORUFI03G00880, ORUFI03G14880, ORUFI06G05990, ORUFI05G15180, ORUFI07G26310, ORUFI02G12870,
ORUFI06G19790, ORUFI08G20930, ORUFI06G05450, ORUFI01G17460, ORUFI07G19530, ORUFI07G17630, ORUFI01G15570, ORUFI12G11360, ORUFI04G29460, ORUFI04G03410, ORUFI11G17520, ORUFI02G16430, ORUFI10G16480, ORUFI02G25150, ORUFI12G16110, ORUFI01G26070, ORUFI11G14560, ORUFI02G11480, ORUFI04G00860, ORUFI09G01660, ORUFI04G14480, ORUFI02G22550, ORUFI04G20970, ORUFI09G04250, ORUFI11G18830,
ORUFI10G02400, ORUFI05G03600, ORUFI01G08380, ORUFI12G15820, ORUFI08G01230, ORUFI02G18680, ORUFI04G18380, ORUFI01G11520, ORUFI05G25480, ORUFI03G29260, ORUFI10G04160, EPlORUG00000002465, ORUFI05G12420, ORUFI04G22230, ORUFI02G37910, ORUFI01G31870, ORUFI01G41600, ORUFI05G17230, ORUFI06G30080, ORUFI03G41090, ORUFI09G19670, ORUFI06G01740, ORUFI01G00850, ORUFI09G11120, ORUFI02G09140,
ORUFI07G16310, ORUFI12G16410, ORUFI10G16510, ORUFI03G11990, ORUFI06G27670, ORUFI08G08430, ORUFI03G04030, ORUFI07G22700, ORUFI02G10310, ORUFI04G23470, ORUFI03G37030, ORUFI09G08390, ORUFI11G23670, ORUFI02G06380, ORUFI07G24620, ORUFI01G38320, ORUFI02G07960, ORUFI05G13220, ORUFI12G01700, ORUFI09G06910, ORUFI04G28170, ORUFI12G16210, ORUFI01G31750, ORUFI11G01980, ORUFI11G20570,
ORUFI06G18760, ORUFI06G19080, ORUFI01G38810, ORUFI02G19970, ORUFI02G28340, ORUFI01G35240, ORUFI01G06950, EPlORUG00000000720, ORUFI10G10540, ORUFI08G02230, ORUFI07G10860, ORUFI08G24510, ORUFI12G02090, ORUFI07G17200, ORUFI02G17490, ORUFI10G14140, ORUFI07G06090, ORUFI07G03960, ORUFI07G00530, ORUFI09G17860, ORUFI12G20120, ORUFI11G23530, ORUFI01G37920, ORUFI02G32460, ORUFI04G21760,
ORUFI02G04200, ORUFI04G29340, ORUFI10G10270, ORUFI02G07260, ORUFI03G09170, ORUFI03G29220, ORUFI02G13970, ORUFI03G27350, ORUFI11G17170, ORUFI09G16050, ORUFI03G39640, ORUFI04G27590, ORUFI01G00510, ORUFI03G10520, ORUFI06G14140, ORUFI07G24780, ORUFI11G20880, ORUFI06G04440, ORUFI01G21680, ORUFI11G03220, ORUFI03G22120, ORUFI03G36240, ORUFI06G16010, ORUFI03G08380, ORUFI12G02160,
ORUFI07G18300, ORUFI09G00950, ORUFI03G08570, ORUFI09G18860, ORUFI11G05660, ORUFI03G05430, ORUFI01G07120, ORUFI02G07180, ORUFI01G02080, ORUFI02G07050, ORUFI06G08700, ORUFI03G20850, ORUFI05G25970, ORUFI10G18790, ORUFI07G01490, ORUFI01G36350, ORUFI04G19270, ORUFI03G21280, ORUFI06G27050, ORUFI04G26960, ORUFI07G15480, ORUFI12G19020, ORUFI10G14620, ORUFI02G30470, ORUFI07G11570,
ORUFI12G12800, ORUFI08G16910, ORUFI12G14410, ORUFI06G17280, ORUFI07G01660, ORUFI02G31450, ORUFI02G36650, ORUFI06G17820, ORUFI04G23640, ORUFI12G11830, ORUFI05G21500, ORUFI04G28560, ORUFI07G11560, ORUFI09G16850, ORUFI11G01590, ORUFI08G21960, ORUFI01G25170, ORUFI05G01230, ORUFI05G18460, ORUFI01G08130, ORUFI04G16670, ORUFI09G16470, ORUFI08G16710, ORUFI01G02210, ORUFI03G33860,
ORUFI06G11720, ORUFI04G16040, ORUFI02G05110, ORUFI11G20320, ORUFI05G28050, ORUFI02G01750, ORUFI06G09920, ORUFI07G06370, ORUFI07G28070, ORUFI12G01880, ORUFI07G18190, ORUFI05G11860, ORUFI02G19640, ORUFI03G12690, ORUFI10G17390, ORUFI03G35920, ORUFI01G03750, ORUFI08G24710, ORUFI09G18460, ORUFI07G21510, ORUFI11G05960, ORUFI11G20060, ORUFI09G19380, ORUFI08G26150, ORUFI03G33100,
ORUFI01G26110, ORUFI05G17930, ORUFI08G02620, ORUFI01G34470, ORUFI03G26590, ORUFI01G41470, ORUFI01G10680, ORUFI06G08710, ORUFI01G10600, ORUFI05G29540, ORUFI03G06380, ORUFI06G02440, ORUFI02G17450, ORUFI03G13040, ORUFI04G30020, ORUFI01G46690, ORUFI12G06360, ORUFI09G06250, ORUFI03G25590, ORUFI01G08550, ORUFI04G28330, ORUFI04G04580, ORUFI01G11500, ORUFI08G04210, ORUFI01G06060,
ORUFI03G13560, ORUFI01G14760, ORUFI06G14440, ORUFI08G13760, ORUFI01G34400, ORUFI07G16290, ORUFI03G24330, ORUFI07G18550, EPlORUG00000000050, ORUFI12G13580, ORUFI03G19710, ORUFI07G22280, ORUFI08G15890, ORUFI01G04950, ORUFI01G33420, ORUFI05G09190, ORUFI04G25520, ORUFI10G07360, ORUFI07G24740, ORUFI02G22070, ORUFI08G16020, EPlORUG00000000916, ORUFI08G22720, ORUFI08G14920, ORUFI02G37770,
ORUFI07G16760, ORUFI10G19730, ORUFI03G38770, ORUFI08G20360, ORUFI07G17310, ORUFI01G25190, ORUFI04G17020, ORUFI08G08560, ORUFI03G34050, ORUFI01G16360, ORUFI01G35130, ORUFI05G17840, ORUFI09G00580, ORUFI12G07830, ORUFI07G21160, ORUFI03G24750, ORUFI12G20850, ORUFI04G14650, ORUFI01G05850, ORUFI02G01860, ORUFI01G17830, ORUFI07G14090, ORUFI03G35240, ORUFI01G01300, ORUFI12G09960,
ORUFI01G22650, ORUFI12G17290, ORUFI03G22340, ORUFI02G36440, ORUFI02G23280, ORUFI04G31040, ORUFI05G24260, ORUFI06G28160, ORUFI12G04690, ORUFI10G08620, ORUFI07G09510, ORUFI10G18600, ORUFI05G26180, ORUFI10G07600, ORUFI02G07210, ORUFI05G00590, ORUFI04G28450, ORUFI02G01730, ORUFI08G16060, ORUFI01G09260, ORUFI02G23750, ORUFI08G10100, ORUFI07G05120, ORUFI12G03290, ORUFI05G25330,
ORUFI06G24360, ORUFI03G32020, ORUFI06G25230, ORUFI03G12460, ORUFI08G16420, ORUFI07G13040, ORUFI11G03770, ORUFI07G27230, ORUFI01G20730, ORUFI02G37390, ORUFI04G15230, ORUFI06G00540, ORUFI03G25520, ORUFI05G12050, ORUFI04G24880, ORUFI11G04950, ORUFI03G03330, ORUFI10G03820, ORUFI08G08970, ORUFI01G04530, ORUFI01G27250, ORUFI10G16230, ORUFI08G06890, ORUFI01G01220, ORUFI06G01190,
ORUFI11G03750, ORUFI02G03050, ORUFI01G28810, ORUFI01G10070, ORUFI08G11660, ORUFI02G37190, ORUFI06G28040, ORUFI09G11930, ORUFI03G07670, ORUFI09G12090, ORUFI06G26010, ORUFI10G03770, ORUFI11G21740, ORUFI05G07380, ORUFI04G08770, ORUFI07G22760, ORUFI12G20690, ORUFI06G16060, ORUFI07G15080, ORUFI02G25880, ORUFI12G17310, ORUFI03G07650, ORUFI02G04610, ORUFI12G19640, ORUFI08G04270,
ORUFI12G04270, ORUFI02G08030, ORUFI08G17750, ORUFI05G25930, ORUFI03G08010, ORUFI12G17130, ORUFI07G22120, ORUFI07G15880, ORUFI07G11080, ORUFI06G28320, ORUFI03G21410, ORUFI02G19980, ORUFI02G32360, ORUFI07G23150, ORUFI03G32960, ORUFI07G09650, EPlORUG00000002382, ORUFI08G20520, ORUFI05G00950, ORUFI01G23090, ORUFI05G25730, ORUFI03G28340, ORUFI07G26950, ORUFI04G15980, ORUFI02G03190,
ORUFI11G02990, ORUFI07G07030, ORUFI06G21580, ORUFI04G13890, ORUFI08G17240, ORUFI05G04630, ORUFI06G09630, ORUFI11G09140, ORUFI08G23830, ORUFI11G18120, ORUFI01G14340, ORUFI02G05190, ORUFI02G03840, ORUFI06G14630, ORUFI03G38910, ORUFI03G40100, ORUFI03G37410, ORUFI02G15540, ORUFI03G28680, ORUFI02G12800, ORUFI09G08630, ORUFI05G21520, ORUFI01G29190, ORUFI10G04980, ORUFI04G27630,
ORUFI03G03570, ORUFI07G15510, ORUFI10G16220, ORUFI03G08610, ORUFI03G23640, ORUFI01G43950, ORUFI02G35620, ORUFI01G05570, ORUFI08G00270, ORUFI05G15340, ORUFI01G33050, ORUFI11G14640, ORUFI12G16680, ORUFI03G19780, ORUFI03G28400, ORUFI09G03180, ORUFI07G04110, ORUFI06G00740, ORUFI02G05930, ORUFI04G27080, ORUFI01G06400, ORUFI10G13180, ORUFI11G07350, ORUFI01G22620, ORUFI06G03400,
ORUFI07G16370, ORUFI04G29910, ORUFI03G19420, ORUFI05G06840, ORUFI07G02830, ORUFI02G38490, ORUFI06G17440, ORUFI02G31780, ORUFI04G12370, ORUFI11G12200, ORUFI06G00240, ORUFI04G24030, ORUFI10G18420, ORUFI12G13840, ORUFI09G11320, ORUFI11G05580, ORUFI09G06210, ORUFI01G08230, ORUFI10G09360, ORUFI05G09330, ORUFI04G29480, ORUFI07G11490, ORUFI02G25310, ORUFI06G12410, ORUFI07G16320,
ORUFI03G01970, ORUFI04G17770, ORUFI09G09150, ORUFI02G03630, ORUFI01G48570, ORUFI01G48700, ORUFI01G45840, ORUFI01G44240, ORUFI06G13770, ORUFI08G02790, ORUFI11G13220, ORUFI04G12920, ORUFI10G12980, ORUFI03G24050, ORUFI12G15940, ORUFI04G31950, ORUFI04G11180, ORUFI03G37060, ORUFI03G26530, ORUFI01G08050, ORUFI01G27850, ORUFI06G04140, ORUFI03G08190, ORUFI07G06570, ORUFI04G11580,
ORUFI03G34510, ORUFI04G11600, ORUFI05G11040, ORUFI04G16460, ORUFI06G06930, ORUFI12G01130, ORUFI02G30410, ORUFI09G15990, EPlORUG00000000525, ORUFI05G16400, ORUFI11G05710, ORUFI10G11980, ORUFI06G02010, ORUFI06G28230, EPlORUG00000000805, ORUFI03G29710, ORUFI11G12030, ORUFI06G14170, ORUFI12G05630, ORUFI01G05910, EPlORUG00000000494, ORUFI03G05190, ORUFI11G12580, ORUFI05G22080, ORUFI03G40270,
ORUFI07G20750, ORUFI02G33600, ORUFI02G39500, ORUFI06G08930, ORUFI02G01690, ORUFI06G12760, ORUFI01G20530, ORUFI01G07490, ORUFI04G02020, ORUFI09G12590, ORUFI01G26610, ORUFI02G20400, ORUFI04G06690, ORUFI08G23250, ORUFI02G04270, ORUFI06G07300, ORUFI02G27600, ORUFI07G05620, ORUFI10G08110, ORUFI05G10430, ORUFI03G17930, ORUFI12G03410, ORUFI02G30230, ORUFI01G30090, ORUFI08G01050,
ORUFI06G23650, ORUFI06G11810, ORUFI11G19550, ORUFI04G25680, ORUFI12G14080, ORUFI04G19060, ORUFI03G38780, ORUFI08G17520, ORUFI01G41690, ORUFI09G17830, ORUFI03G15930, ORUFI02G01110, EPlORUG00000001102, ORUFI04G05740, ORUFI07G19960, ORUFI02G39410, ORUFI03G25050, ORUFI06G23290, ORUFI05G25700, ORUFI10G14840, ORUFI11G00680, ORUFI07G15280, ORUFI07G04170, ORUFI04G12830, ORUFI01G23000,
ORUFI05G24350, ORUFI08G22440, ORUFI07G14220, ORUFI03G02590, ORUFI04G11900, ORUFI08G18910, ORUFI01G12960, ORUFI05G06080, ORUFI12G21820, ORUFI03G11390, ORUFI02G25660, ORUFI12G13750, ORUFI05G13590, ORUFI08G12740, ORUFI02G36740, ORUFI04G03040, ORUFI01G19920, ORUFI09G15710, ORUFI01G47640, ORUFI01G46780, ORUFI02G07070, ORUFI02G04690, ORUFI10G09640, ORUFI12G06170, ORUFI07G21660,
ORUFI10G03120, ORUFI03G36960, ORUFI03G38840, ORUFI03G22700, ORUFI03G13750, ORUFI08G18600, ORUFI05G25060, ORUFI08G26360, ORUFI02G30310, ORUFI07G03020, ORUFI12G20550, ORUFI03G42580, ORUFI03G00860, ORUFI02G10320, ORUFI04G14130, ORUFI11G04750, ORUFI04G08940, ORUFI07G25280, ORUFI01G11470, ORUFI02G00850, ORUFI08G26540, ORUFI12G07310, ORUFI05G08460, ORUFI03G05380, ORUFI05G13090,
ORUFI04G27170, ORUFI06G18460, ORUFI07G10150, ORUFI06G27440, ORUFI02G28330, ORUFI09G18970, ORUFI09G06330, ORUFI02G08720, ORUFI03G23180, ORUFI06G15950, ORUFI03G03190, ORUFI06G18490, ORUFI01G28460, ORUFI05G04960, ORUFI03G28100, ORUFI11G15870, ORUFI02G21060, ORUFI01G08700, ORUFI10G08730, ORUFI03G31860, ORUFI04G25410, ORUFI03G32390, ORUFI12G11910, ORUFI06G20470, ORUFI12G03180,
ORUFI06G30300, ORUFI12G04490, ORUFI01G19020, ORUFI10G15950, ORUFI01G19420, ORUFI10G08920, ORUFI11G22090, ORUFI06G23390, ORUFI12G06180, ORUFI07G16610, ORUFI02G01680, ORUFI03G33180, ORUFI06G19370, ORUFI09G17160, ORUFI07G14160, ORUFI06G29390, ORUFI08G02340, ORUFI07G06290, ORUFI06G29120, ORUFI10G02360, ORUFI12G17660, ORUFI03G19050, ORUFI10G02130, ORUFI06G07360, ORUFI10G13310,
ORUFI06G07090, ORUFI11G03780, ORUFI11G08170, ORUFI11G07460, EPlORUG00000000119, ORUFI03G03960, ORUFI06G06970, ORUFI11G22170, ORUFI02G25160, ORUFI01G35470, ORUFI01G22720, ORUFI01G41890, ORUFI03G18190, ORUFI05G26440, ORUFI07G05260, ORUFI04G04490, ORUFI03G12430, ORUFI10G18580, ORUFI07G16340, ORUFI09G04200, ORUFI10G13410, ORUFI02G10360, ORUFI11G12160, ORUFI09G10970, ORUFI09G14780,
ORUFI03G21330, ORUFI10G04760, ORUFI02G14140, ORUFI08G15560, ORUFI09G19360, ORUFI08G26470, ORUFI02G04300, ORUFI01G12490, ORUFI03G11280, ORUFI03G02270, ORUFI04G04950, ORUFI02G03520, ORUFI04G19100, ORUFI02G28870, ORUFI12G18420, ORUFI11G17610, ORUFI10G13950, ORUFI08G14720, ORUFI11G24700, ORUFI05G29960, ORUFI02G20860, ORUFI03G18750, ORUFI02G24840, ORUFI10G02790, ORUFI01G48990,
ORUFI10G08280, ORUFI05G00880, ORUFI03G34980, ORUFI01G46870, ORUFI03G11860, ORUFI05G23470, ORUFI02G16450, ORUFI03G07820, ORUFI05G16190, EPlORUG00000000675, ORUFI04G27030, ORUFI10G11280, ORUFI06G05330, ORUFI01G01420, ORUFI07G19330, ORUFI03G27470, ORUFI09G20700, ORUFI07G20940, ORUFI03G17000, ORUFI08G08580, ORUFI07G12960, ORUFI06G21970, ORUFI12G04280, ORUFI03G19880, ORUFI03G11230,
ORUFI03G27600, ORUFI02G05960, ORUFI10G11140, ORUFI01G17550, ORUFI12G04610, ORUFI11G04920, ORUFI12G10850, ORUFI01G16960, ORUFI04G19030, ORUFI09G06190, ORUFI04G09400, ORUFI07G13150, ORUFI01G45100, ORUFI01G02310, ORUFI01G03500, ORUFI09G02720, ORUFI11G01210, ORUFI11G20110, ORUFI05G19070, ORUFI02G37940, ORUFI08G16490, ORUFI05G19370, ORUFI02G35410, ORUFI06G06600, ORUFI03G36090,
ORUFI08G19360, ORUFI05G03940, ORUFI04G01010, ORUFI12G17270, ORUFI02G32960, ORUFI07G13320, ORUFI02G39810, ORUFI07G22610, ORUFI06G04040, ORUFI08G18880, ORUFI11G14710, ORUFI02G26600, ORUFI12G06830, ORUFI02G26880, ORUFI11G07600, ORUFI07G08880, ORUFI06G17370, ORUFI08G01790, ORUFI11G20660, ORUFI01G47420, ORUFI08G16870, ORUFI03G34690, ORUFI10G05480, ORUFI10G04360, ORUFI03G14630,
ORUFI02G10470, ORUFI12G04760, ORUFI04G31340, ORUFI08G11540, ORUFI08G14760, ORUFI09G08710, ORUFI08G07290, ORUFI08G26550, ORUFI01G37830, ORUFI01G14820, ORUFI05G28670, ORUFI11G16090, ORUFI04G22180, ORUFI02G33430, ORUFI03G35010, ORUFI06G26630, ORUFI11G03930, ORUFI06G05610, ORUFI04G23910, ORUFI04G13290, ORUFI10G07380, ORUFI09G18800, ORUFI03G20290, ORUFI10G11810, ORUFI10G16980,
ORUFI01G13920, ORUFI03G39450, ORUFI02G05490, ORUFI02G01500, ORUFI04G30640, ORUFI01G46170, ORUFI03G11150, ORUFI03G31610, ORUFI03G41410, ORUFI12G10340, ORUFI02G26170, ORUFI09G09090, ORUFI01G46620, ORUFI01G16100, ORUFI04G15580, ORUFI02G08500, ORUFI12G08890, ORUFI08G11720, ORUFI11G24360, ORUFI01G29840, ORUFI12G07060, ORUFI02G32110, ORUFI06G15220, ORUFI02G16730, ORUFI01G13700,
ORUFI09G01980, ORUFI01G36110, ORUFI08G16290, ORUFI04G03730, ORUFI09G22160, ORUFI06G24890, ORUFI03G41030, ORUFI09G05440, ORUFI10G07790, ORUFI12G04870, ORUFI09G00540, ORUFI11G02690, ORUFI01G24670, ORUFI06G00480, ORUFI03G11770, ORUFI01G43480, ORUFI07G19850, ORUFI06G07400, ORUFI12G11990, ORUFI12G06970, ORUFI04G30670, ORUFI03G41940, ORUFI07G24400, ORUFI05G24720, ORUFI02G16050,
ORUFI01G25560, ORUFI09G21440, ORUFI10G10320, ORUFI03G09020, ORUFI08G06700, ORUFI01G09070, ORUFI10G12380, ORUFI07G07810, ORUFI07G27860, ORUFI08G03010, ORUFI01G34520, ORUFI08G21710, ORUFI04G12710, ORUFI04G13750, ORUFI08G15340, ORUFI09G22100, ORUFI03G30360, ORUFI03G21620, ORUFI12G03470, ORUFI06G27230, ORUFI01G28270, ORUFI06G11630, ORUFI08G07280, ORUFI06G13690, ORUFI01G28670,
ORUFI09G18050, ORUFI10G02050, ORUFI05G15980, ORUFI08G25110, ORUFI02G21050, ORUFI07G23760, ORUFI03G21340, ORUFI03G35500, ORUFI01G26450, ORUFI11G04710, ORUFI03G38980, ORUFI03G36910, ORUFI09G00570, ORUFI05G08540, ORUFI05G13150, ORUFI12G22480, ORUFI10G02920, ORUFI07G05450, ORUFI02G06650, ORUFI08G16120, ORUFI01G12880, ORUFI08G19000, ORUFI02G20590, ORUFI12G20260, ORUFI04G17150,
ORUFI11G02480, ORUFI12G21740, ORUFI01G35990, ORUFI04G31390, ORUFI03G03470, ORUFI02G14890, ORUFI06G23250, ORUFI08G02480, ORUFI06G02610, ORUFI12G08570, ORUFI02G02890, ORUFI06G13730, ORUFI10G09620, ORUFI06G00730, ORUFI06G11950, ORUFI11G02910, ORUFI08G14410, ORUFI03G16120, ORUFI03G29510, ORUFI05G10780, ORUFI09G02260, ORUFI10G10050, ORUFI07G04310, ORUFI08G19270, ORUFI06G07550

Regulon: ORUFI04G12370 targets
